A KEGG organism pathway
Organism: Qipengyuania soli (Prokaryotes > Bacteria > Alphaproteobacteria > Qipengyuania)
Genes are placed on KEGG's reference pathway by orthology. The organism may not use every step.

Genes:
  secY (IRL76_07720): preprotein translocase subunit SecY [K03076]
  secE (IRL76_01070): preprotein translocase subunit SecE [K03073]
  secG (IRL76_05945): preprotein translocase subunit SecG [K03075]
  secD (IRL76_03620): protein translocase subunit SecD [K03072]
  secF (IRL76_03625): protein translocase subunit SecF [K03074]
  yajC (IRL76_03615): preprotein translocase subunit YajC [K03210]
  yidC (IRL76_10750): membrane protein insertase YidC [K03217]
  secA (IRL76_04470): preprotein translocase subunit SecA [K03070; EC 7.4.2.8]
  secB (IRL76_14440): protein-export chaperone SecB [K03071]
  ffh (IRL76_06965): signal recognition particle protein [K03106; EC 3.6.5.4]
  ffs (IRL76_03705): signal recognition particle sRNA small type [K01983]
  ftsY (IRL76_03925): signal recognition particle-docking protein FtsY [K03110]
  IRL76_01915: twin-arginine translocase TatA/TatE family subunit [K03116]
  tatB (IRL76_01920): twin-arginine translocase subunit TatB [K03117]
  tatC (IRL76_01925): twin-arginine translocase subunit TatC [K03118]
  lepB (IRL76_03180): signal peptidase I [K03100; EC 3.4.21.89]
  lepB (IRL76_08010): signal peptidase I [K03100; EC 3.4.21.89]
  lspA (IRL76_12360): signal peptidase II [K03101; EC 3.4.23.36]

Name of this pathway: Protein export - Qipengyuania soli
KEGG pathway qso03060
Class: Genetic Information Processing > Folding, sorting and degradation
